COX6A2: predicted functional interactions
Reactome functional interaction network. Organism: Homo sapiens.

COX6A2 has a predicted functional interaction (classifier score) with CYC1 (0.91), UQCR10 (0.94), UQCR11 (0.91), UQCRB (0.96), UQCRC1 (0.94), UQCRC2 (0.94), UQCRFS1 (0.95), UQCRH (0.94), UQCRQ (0.97).